Ether lipid metabolism - Nipponia nippon (crested ibis)
KEGG pathway nni00565
Organism: Nipponia nippon (crested ibis) (Eukaryotes > Animals > Birds > other Neoaves)
The steps and any description are KEGG's general ones. This genome's genes are matched to them by orthology.
Class: Metabolism > Lipid metabolism

Sulfoglycolipids biosynthesis, ceramide/1-alkyl-2-acylglycerol => sulfatide/seminolipid (module M00067, complete in this genome)
1. N-Acylsphingosine => Galactosylceramide. UDP-alpha-D-galactose + N-Acylsphingosine <=> UDP + Galactosylceramide (R01500, EC 2.4.1.47). Catalysed by ceramide galactosyltransferase: UGT8 (104019136), 104019447.
2. Galactosylceramide => Sulfatide. 3'-Phosphoadenylyl sulfate + Galactosylceramide <=> Adenosine 3',5'-bisphosphate + Sulfatide (R04017, EC 2.8.2.11). Catalysed by galactosylceramide sulfotransferase: GAL3ST1 (104010563).
3. New starting compound: 1-Alkyl-2-acylglycerol => Galactosyl-1-alkyl-2-acylglycerol. 1-Alkyl-2-acylglycerol + UDP-alpha-D-galactose <=> Galactosyl-1-alkyl-2-acylglycerol + UDP (R10804, EC 2.4.1.47). Catalysed by ceramide galactosyltransferase: UGT8, 104019447.
4. Galactosyl-1-alkyl-2-acylglycerol => Seminolipid. 3'-Phosphoadenylyl sulfate + Galactosyl-1-alkyl-2-acylglycerol <=> Adenosine 3',5'-bisphosphate + Seminolipid (R10805, EC 2.8.2.11). Catalysed by galactosylceramide sulfotransferase: GAL3ST1.

Further reactions
- 1-(1-Alkenyl)-sn-glycero-3-phosphocholine => sn-Glycero-3-phosphocholine. 1-(1-Alkenyl)-sn-glycero-3-phosphocholine + H2O <=> Aldehyde + sn-Glycero-3-phosphocholine (R02745, EC 3.3.2.2). Catalysed by alkenylglycerophosphocholine hydrolase: TMEM86A (104010859).
- sn-Glycero-3-phosphoethanolamine => 1-(1-Alkenyl)-sn-glycero-3-phosphoethanolamine. 1-(1-Alkenyl)-sn-glycero-3-phosphoethanolamine + H2O <=> Aldehyde + sn-Glycero-3-phosphoethanolamine (R03415, EC 3.3.2.2). Catalysed by alkenylglycerophosphocholine hydrolase: TMEM86A.
- O-1-Alk-1-enyl-2-acyl-sn-glycero-3-phosphoethanolamine => 1-(1-Alkenyl)-sn-glycero-3-phosphoethanolamine. O-1-Alk-1-enyl-2-acyl-sn-glycero-3-phosphoethanolamine + H2O <=> 1-(1-Alkenyl)-sn-glycero-3-phosphoethanolamine + Carboxylate (R07379, EC 3.1.1.4). Catalysed by secretory phospholipase A2: 104011170, PLA2G5 (104011172), 104011173, PLA2G1B (104011464), PROCA1 (104012778), PLA2G12B (104013509), 104014079, PLA2G12A (104021313), PLA2G10 (104023502); cytosolic phospholipase A2: PLA2G4A (104011301), 104020345, 104020346, 104020347, PLA2G4F (104020440), 104020441, 104020443, PLA2G4B (104020445); calcium-independent phospholipase A2: PLA2G6 (104021606).
- 1-(1-Alkenyl)-sn-glycero-3-phosphoethanolamine => 1-(1-Alkenyl)-sn-glycerol. 1-(1-Alkenyl)-sn-glycero-3-phosphoethanolamine + H2O <=> 1-(1-Alkenyl)-sn-glycerol + Ethanolamine phosphate (R07380, EC 3.1.4.-). Catalysed by ectonucleotide pyrophosphatase/phosphodiesterase family member 6: ENPP6 (104021284).
- 1-(1-Alkenyl)-sn-glycero-3-phosphoethanolamine => 1-(1-Alkenyl)-sn-glycero-3-phosphate. 1-(1-Alkenyl)-sn-glycero-3-phosphoethanolamine + H2O <=> 1-(1-Alkenyl)-sn-glycero-3-phosphate + Ethanolamine (R07388, EC 3.1.4.39). Catalysed by ectonucleotide pyrophosphatase/phosphodiesterase family member 2: ENPP2 (104017998); lysophospholipase D: GDPD1 (104016612).
- O-1-Alk-1-enyl-2-acyl-sn-glycero-3-phosphoethanolamine <=> 1-Alkenyl-2-acylglycerol. O-1-Alk-1-enyl-2-acyl-sn-glycero-3-phosphoethanolamine + CMP <=> 1-Alkenyl-2-acylglycerol + CDP-ethanolamine (R07384, EC 2.7.8.1). Catalysed by ethanolaminephosphotransferase: SELENOI (104014719), 104019770; choline/ethanolamine phosphotransferase: CEPT1 (104011091).
- O-1-Alk-1-enyl-2-acyl-sn-glycero-3-phosphoethanolamine => 2-Acyl-1-(1-alkenyl)-sn-glycero-3-phosphate. O-1-Alk-1-enyl-2-acyl-sn-glycero-3-phosphoethanolamine + H2O <=> 2-Acyl-1-(1-alkenyl)-sn-glycero-3-phosphate + Ethanolamine (R07385, EC 3.1.4.4). Catalysed by phospholipase D1/2: PLD1 (104022057); phospholipase D3/4: PLD4 (104014540), PLD3 (104020264).
- 1-Alkyl-2-acetyl-sn-glycerol => 2-Acetyl-1-alkyl-sn-glycero-3-phosphocholine. CDP-choline + 1-Alkyl-2-acetyl-sn-glycerol <=> CMP + 2-Acetyl-1-alkyl-sn-glycero-3-phosphocholine (R04321, EC 2.7.8.2). Catalysed by diacylglycerol cholinephosphotransferase: CHPT1 (104013380); choline/ethanolamine phosphotransferase: CEPT1.
- 2-Acetyl-1-alkyl-sn-glycero-3-phosphocholine => 1-Organyl-2-lyso-sn-glycero-3-phosphocholine. 2-Acetyl-1-alkyl-sn-glycero-3-phosphocholine + H2O <=> 1-Organyl-2-lyso-sn-glycero-3-phosphocholine + Acetate (R04452, EC 3.1.1.47). Catalysed by platelet-activating factor acetylhydrolase: PLA2G7 (104014661), PAFAH2 (104017722); platelet-activating factor acetylhydrolase IB subunit alpha: PAFAH1B1 (104016205); platelet-activating factor acetylhydrolase IB subunit beta/gamma: PAFAH1B2 (104015335).
- 1-Organyl-2-lyso-sn-glycero-3-phosphocholine => 2-Acetyl-1-alkyl-sn-glycero-3-phosphocholine. Acetyl-CoA + 1-Organyl-2-lyso-sn-glycero-3-phosphocholine <=> CoA + 2-Acetyl-1-alkyl-sn-glycero-3-phosphocholine (R03437, EC 2.3.1.67). Catalysed by lysophosphatidylcholine acyltransferase / lyso-PAF acetyltransferase: LPCAT1 (104013405), LPCAT2 (104016459).
- 1-Organyl-2-lyso-sn-glycero-3-phosphocholine => 1-Radyl-2-acyl-sn-glycero-3-phosphocholine. Acyl-CoA + 1-Organyl-2-lyso-sn-glycero-3-phosphocholine <=> CoA + 1-Radyl-2-acyl-sn-glycero-3-phosphocholine (R03438, EC 2.3.1.23). Catalysed by lysophosphatidylcholine acyltransferase / lyso-PAF acetyltransferase: LPCAT1, LPCAT2.
- 1-Radyl-2-acyl-sn-glycero-3-phosphocholine => 1-Organyl-2-lyso-sn-glycero-3-phosphocholine. 1-Radyl-2-acyl-sn-glycero-3-phosphocholine + H2O <=> 1-Organyl-2-lyso-sn-glycero-3-phosphocholine + Carboxylate (R07387, EC 3.1.1.4). Catalysed by secretory phospholipase A2: 104011170, PLA2G5, 104011173, PLA2G1B, PROCA1, PLA2G12B, 104014079, PLA2G12A, PLA2G10; cytosolic phospholipase A2: PLA2G4A, 104020345, 104020346, 104020347, PLA2G4F, 104020441, 104020443, PLA2G4B; calcium-independent phospholipase A2: PLA2G6.
- 2-Acyl-1-alkyl-sn-glycero-3-phosphate => 1-Alkyl-2-acylglycerol. 2-Acyl-1-alkyl-sn-glycero-3-phosphate + H2O <=> 1-Alkyl-2-acylglycerol + Orthophosphate (R04162, EC 3.1.3.4). Catalysed by phospholipid phosphatase: PLPP3 (104009343), PLPP1 (104013735), PLPP2 (104016268).
- 1-Alkyl-2-acylglycerol => 1-Alkyl-2-acylglycerophosphoethanolamine. CDP-ethanolamine + 1-Alkyl-2-acylglycerol <=> CMP + 1-Alkyl-2-acylglycerophosphoethanolamine (R06364, EC 2.7.8.1). Catalysed by ethanolaminephosphotransferase: SELENOI, 104019770; choline/ethanolamine phosphotransferase: CEPT1.
- 1-Alkyl-2-acylglycerophosphoethanolamine => O-1-Alk-1-enyl-2-acyl-sn-glycero-3-phosphoethanolamine. 1-Alkyl-2-acylglycerophosphoethanolamine + 2 Ferrocytochrome b5 + Oxygen + 2 H+ <=> O-1-Alk-1-enyl-2-acyl-sn-glycero-3-phosphoethanolamine + 2 Ferricytochrome b5 + 2 H2O (R04571, EC 1.14.19.77). Catalysed by plasmanylethanolamine desaturase: PEDS1 (104013103).
- 1-Alkyl-2-acylglycerol => 1-Radyl-2-acyl-sn-glycero-3-phosphocholine. 1-Alkyl-2-acylglycerol + CDP-choline <=> 1-Radyl-2-acyl-sn-glycero-3-phosphocholine + CMP (R07389, EC 2.7.8.2). Catalysed by diacylglycerol cholinephosphotransferase: CHPT1; choline/ethanolamine phosphotransferase: CEPT1.
- Acylglycerone phosphate => O-Alkylglycerone phosphate. Acylglycerone phosphate + Long-chain alcohol <=> O-Alkylglycerone phosphate + Long-chain acid anion (R04311, EC 2.5.1.26). Catalysed by alkyldihydroxyacetonephosphate synthase: AGPS (104010237).

Other genes on the map
- [EC:3.1.4.39]

Modules complete in this genome
- Sulfoglycolipids biosynthesis, ceramide/1-alkyl-2-acylglycerol => sulfatide/seminolipid (M00067)
